Organism: Planosporangium mesophilum. Proteins placed by automatic annotation (unreviewed entries).

Sub-pathway: L-alanine and anthranilate from L-kynurenine
Step 1 of 1: kynureninase (EC 3.7.1.3). Genes: kynU (Pme01_51490, A0A8J3X2J5)
  L-kynurenine + H2O = anthranilate + L-alanine + H(+) [RHEA:16813]
  3-hydroxy-L-kynurenine + H2O = 3-hydroxyanthranilate + L-alanine + H(+) [RHEA:25143]

Pathway: L-kynurenine degradation (amino-acid degradation) in Planosporangium mesophilum.
